A KEGG organism pathway
Organism: Stappia indica (Prokaryotes > Bacteria > Alphaproteobacteria > Stappia)
Genes are placed on KEGG's reference pathway by orthology. The organism may not use every step.

[Reaction sequence 1 (genes listed for only part of it)]
1) UDP-N-acetyl-alpha-D-glucosamine => UDP-3-O-(3-hydroxytetradecanoyl)-N-acetylglucosamine. (3R)-3-Hydroxytetradecanoyl-[acyl-carrier protein] + UDP-N-acetyl-alpha-D-glucosamine <=> Acyl-carrier protein + UDP-3-O-(3-hydroxytetradecanoyl)-N-acetylglucosamine (R04567, EC 2.3.1.129). Catalysed by UDP-N-acetylglucosamine acyltransferase: lpxA (GH266_01725).
2) UDP-3-O-(3-hydroxytetradecanoyl)-N-acetylglucosamine => UDP-3-O-(3-hydroxytetradecanoyl)-D-glucosamine. UDP-3-O-(3-hydroxytetradecanoyl)-N-acetylglucosamine + H2O <=> UDP-3-O-(3-hydroxytetradecanoyl)-D-glucosamine + Acetate (R04587, EC 3.5.1.108). Catalysed by UDP-3-O-[3-hydroxymyristoyl] N-acetylglucosamine deacetylase: GH266_06640.
3) UDP-3-O-(3-hydroxytetradecanoyl)-D-glucosamine => UDP-2,3-bis(3-hydroxytetradecanoyl)glucosamine. UDP-3-O-(3-hydroxytetradecanoyl)-D-glucosamine + (3R)-3-Hydroxytetradecanoyl-[acyl-carrier protein] <=> UDP-2,3-bis(3-hydroxytetradecanoyl)glucosamine + Acyl-carrier protein (R04550, EC 2.3.1.191). Catalysed by UDP-3-O-[3-hydroxymyristoyl] glucosamine N-acyltransferase: lpxD (GH266_01735).
4) UDP-2,3-bis(3-hydroxytetradecanoyl)glucosamine => Lipid X. UDP-2,3-bis(3-hydroxytetradecanoyl)glucosamine + H2O <=> UMP + Lipid X (R04549, EC 3.6.1.54). Catalysed by UDP-2,3-diacylglucosamine hydrolase: lpxI (GH266_01720).
5) UDP-2,3-bis(3-hydroxytetradecanoyl)glucosamine + Lipid X => Lipid A disaccharide. UDP-2,3-bis(3-hydroxytetradecanoyl)glucosamine + Lipid X <=> UDP + Lipid A disaccharide (R04606, EC 2.4.1.182). Catalysed by lipid-A-disaccharide synthase: lpxB (GH266_01715).
6) Lipid A disaccharide => 2,3,2'3'-Tetrakis(3-hydroxytetradecanoyl)-D-glucosaminyl-1,6-beta-D-glucosamine 1,4'-bisphosphate. ATP + Lipid A disaccharide <=> ADP + 2,3,2'3'-Tetrakis(3-hydroxytetradecanoyl)-D-glucosaminyl-1,6-beta-D-glucosamine 1,4'-bisphosphate (R04657, EC 2.7.1.130). Catalysed by tetraacyldisaccharide 4'-kinase: GH266_18270.
7) 2,3,2'3'-Tetrakis(3-hydroxytetradecanoyl)-D-glucosaminyl-1,6-beta-D-glucosamine 1,4'-bisphosphate => 3-Deoxy-D-manno-octulosonyl-lipid IV(A). 2,3,2'3'-Tetrakis(3-hydroxytetradecanoyl)-D-glucosaminyl-1,6-beta-D-glucosamine 1,4'-bisphosphate + CMP-3-deoxy-D-manno-octulosonate <=> 3-Deoxy-D-manno-octulosonyl-lipid IV(A) + CMP (R04658, EC 2.4.99.12). Catalysed by 3-deoxy-D-manno-octulosonic-acid transferase: GH266_18275.
8) 3-Deoxy-D-manno-octulosonyl-lipid IV(A) => KDO2-lipid IVA. 3-Deoxy-D-manno-octulosonyl-lipid IV(A) + CMP-3-deoxy-D-manno-octulosonate <=> KDO2-lipid IVA + CMP (R05074, EC 2.4.99.13). Catalysed by 3-deoxy-D-manno-octulosonic-acid transferase: GH266_18275.
9) KDO2-lipid IVA => Lauroyl-KDO2-lipid IV(A). Dodecanoyl-[acyl-carrier protein] + KDO2-lipid IVA <=> Lauroyl-KDO2-lipid IV(A) + Acyl-carrier protein (R05146, EC 2.3.1.241). Catalysed by Kdo2-lipid IVA lauroyltransferase/acyltransferase: GH266_00860.
10) Lauroyl-KDO2-lipid IV(A) => KDO2-lipid A. Reaction R05075. No gene is listed for this step.

[Further reactions]
  D-Arabinose 5-phosphate => 3-Deoxy-D-manno-octulosonate 8-phosphate. 3-Deoxy-D-manno-octulosonate 8-phosphate + Orthophosphate <=> Phosphoenolpyruvate + D-Arabinose 5-phosphate + H2O (R03254, EC 2.5.1.55). Catalysed by 2-dehydro-3-deoxyphosphooctonate aldolase (KDO 8-P synthase): kdsA (GH266_00810).
  3-Deoxy-D-manno-octulosonate => CMP-3-deoxy-D-manno-octulosonate. CTP + 3-Deoxy-D-manno-octulosonate <=> Diphosphate + CMP-3-deoxy-D-manno-octulosonate (R03351, EC 2.7.7.38). Catalysed by 3-deoxy-manno-octulosonate cytidylyltransferase (CMP-KDO synthetase): GH266_15290.
  Octadecanoyl-[acyl-carrier protein] + H. pylori KDO2-lipid IVA <=> Stearoyl-KDO2-lipid IVA + Acyl-carrier protein (R12193, EC 2.3.1.-). Catalysed by Kdo2-lipid IVA lauroyltransferase/acyltransferase: GH266_00860.
  D-Arabinose 5-phosphate <=> D-Ribulose 5-phosphate (R01530, EC 5.3.1.13). Catalysed by arabinose-5-phosphate isomerase: GH266_10475.
  3-Deoxy-D-manno-octulosonyl-lipid IV(A) + CMP-3-deoxy-D-manno-octulosonate <=> Di[3-deoxy-D-manno-octulosonyl]-lipid IV(A) + CMP (R06285, EC 2.4.99.13). Catalysed by 3-deoxy-D-manno-octulosonic-acid transferase: GH266_18275.

The pathway described above: Lipopolysaccharide biosynthesis - Stappia indica
KEGG pathway siw00540
Class: Metabolism > Glycan biosynthesis and metabolism
